Peptidoglycan biosynthesis in Desulfovibrio psychrotolerans

Class: Cell wall biogenesis. Proteins placed by automatic annotation (unreviewed entries).

Member: D-alanine--D-alanine ligase (EC 6.3.2.4). Genes: ddl (DSM19430T_10910, A0A7J0BRS1)
  2 D-alanine + ATP = D-alanyl-D-alanine + ADP + phosphate + H(+) [RHEA:11224]
Member: UDP-N-acetylmuramate dehydrogenase (EC 1.3.1.98). Genes: murB (DSM19430T_13540, A0A7J0BSK3)
  UDP-N-acetyl-alpha-D-muramate + NADP(+) = UDP-N-acetyl-3-O-(1-carboxyvinyl)-alpha-D-glucosamine + NADPH + H(+) [RHEA:12248]
Member: glutamate racemase (EC 5.1.1.3). Genes: murI (DSM19430T_25020, A0A7J0BVW2)
  L-glutamate = D-glutamate [RHEA:12813]
Member: UDP-N-acetylmuramoyl-L-alanine--D-glutamate ligase (EC 6.3.2.9). Genes: murD (DSM19430T_13580, A0A7J0BUJ9)
  UDP-N-acetyl-alpha-D-muramoyl-L-alanine + D-glutamate + ATP = UDP-N-acetyl-alpha-D-muramoyl-L-alanyl-D-glutamate + ADP + phosphate + H(+) [RHEA:16429]
Member: UDP-N-acetylglucosamine 1-carboxyvinyltransferase (EC 2.5.1.7). Genes: murA (DSM19430T_32780, A0A7J0C064)
  phosphoenolpyruvate + UDP-N-acetyl-alpha-D-glucosamine = UDP-N-acetyl-3-O-(1-carboxyvinyl)-alpha-D-glucosamine + phosphate [RHEA:18681]
Member: UDP-N-acetylmuramate--L-alanine ligase (EC 6.3.2.8). Genes: murC (DSM19430T_13550, A0A7J0BU04)
  UDP-N-acetyl-alpha-D-muramate + L-alanine + ATP = UDP-N-acetyl-alpha-D-muramoyl-L-alanine + ADP + phosphate + H(+) [RHEA:23372]
Member: UDP-N-acetylmuramoyl-L-alanyl-D-glutamate--2,6-diaminopimelate ligase (EC 6.3.2.13). Genes: murE (DSM19430T_13610, A0A7J0BSJ5)
  UDP-N-acetyl-alpha-D-muramoyl-L-alanyl-D-glutamate + meso-2,6-diaminopimelate + ATP = UDP-N-acetyl-alpha-D-muramoyl-L-alanyl-gamma-D-glutamyl-meso-2,6-diaminopimelate + ADP + phosphate + H(+) [RHEA:23676]
Member: peptidoglycan glycosyltransferase (EC 2.4.99.28). Genes: mtgA (DSM19430T_01190, A0A7J0BQM9), DSM19430T_16260 (A0A7J0BUS9), rodA (DSM19430T_17480, A0A7J0BVN9)
  [GlcNAc-(1->4)-Mur2Ac(oyl-L-Ala-gamma-D-Glu-L-Lys-D-Ala-D-Ala)](n)-di-trans,octa-cis-undecaprenyl diphosphate + beta-D-GlcNAc-(1->4)-Mur2Ac(oyl-L-Ala-gamma-D-Glu-L-Lys-D-Ala-D-Ala)-di-trans,octa-cis-undecaprenyl diphosphate = [GlcNAc-(1->4)-Mur2Ac(oyl-L-Ala-gamma-D-Glu-L-Lys-D-Ala-D-Ala)](n+1)-di-trans,octa-cis-undecaprenyl diphosphate + di-trans,octa-cis-undecaprenyl diphosphate + H(+) [RHEA:23708]
Member: UDP-N-acetylmuramoyl-tripeptide--D-alanyl-D-alanine ligase (EC 6.3.2.10). Genes: murF (DSM19430T_13600, A0A7J0BSH9)
  D-alanyl-D-alanine + UDP-N-acetyl-alpha-D-muramoyl-L-alanyl-gamma-D-glutamyl-meso-2,6-diaminopimelate + ATP = UDP-N-acetyl-alpha-D-muramoyl-L-alanyl-gamma-D-glutamyl-meso-2,6-diaminopimeloyl-D-alanyl-D-alanine + ADP + phosphate + H(+) [RHEA:28374]
Member: phospho-N-acetylmuramoyl-pentapeptide-transferase (EC 2.7.8.13). Genes: mraY (DSM19430T_13590, A0A7J0BU56)
  UDP-N-acetyl-alpha-D-muramoyl-L-alanyl-gamma-D-glutamyl-meso-2,6-diaminopimeloyl-D-alanyl-D-alanine + di-trans,octa-cis-undecaprenyl phosphate = di-trans,octa-cis-undecaprenyl diphospho-N-acetyl-alpha-D-muramoyl-L-alanyl-D-glutamyl-meso-2,6-diaminopimeloyl-D-alanyl-D-alanine + UMP [RHEA:28386]
Member: undecaprenyldiphospho-muramoylpentapeptide beta-N-acetylglucosaminyltransferase (EC 2.4.1.227). Genes: murG (DSM19430T_13560, A0A7J0BU23)
  di-trans,octa-cis-undecaprenyl diphospho-N-acetyl-alpha-D-muramoyl-L-alanyl-D-glutamyl-meso-2,6-diaminopimeloyl-D-alanyl-D-alanine + UDP-N-acetyl-alpha-D-glucosamine = di-trans,octa-cis-undecaprenyl diphospho-[N-acetyl-alpha-D-glucosaminyl-(1->4)]-N-acetyl-alpha-D-muramoyl-L-alanyl-D-glutamyl-meso-2,6-diaminopimeloyl-D-alanyl-D-alanine + UDP + H(+) [RHEA:31227]
Other members. Genes: mviN-1 (DSM19430T_04930, A0A7J0BQ67), DSM19430T_07240 (A0A7J0BQU0), mviN (DSM19430T_32800, A0A7J0BY16)
